# Fructose and mannose metabolism - Tahibacter amnicola
KEGG pathway tamn00051
Organism: Tahibacter amnicola (Prokaryotes > Bacteria > other Gammaproteobacteria > Tahibacter)
Derived from the reference map by orthology, which does not show that the pathway is active here.
Class: Metabolism > Carbohydrate metabolism

## GDP-Man biosynthesis, Fru-6P => GDP-Man (module M01000, complete in this genome)
Step 1: D-Fructose 6-phosphate <=> D-Mannose 6-phosphate. D-Mannose 6-phosphate <=> D-Fructose 6-phosphate (R00772, EC 5.3.1.8). Catalysed by mannose-1-phosphate guanylyltransferase / mannose-6-phosphate isomerase: N4264_20750.
Step 2: D-Mannose 6-phosphate <=> D-Mannose 1-phosphate (R01818, EC 5.4.2.8). Catalysed by phosphomannomutase / phosphoglucomutase: N4264_00965.
Step 3: D-Mannose 1-phosphate => GDP-mannose. GTP + D-Mannose 1-phosphate <=> Diphosphate + GDP-mannose (R00885, EC 2.7.7.13). Catalysed by mannose-1-phosphate guanylyltransferase / mannose-6-phosphate isomerase: N4264_20750.

## Further reactions
- GDP-mannose => GDP-4-dehydro-6-deoxy-D-mannose. GDP-mannose <=> GDP-4-dehydro-6-deoxy-D-mannose + H2O (R00888, EC 4.2.1.47). Catalysed by GDPmannose 4,6-dehydratase: gmd (N4264_12490), N4264_25045.
- D-Fructose => D-Fructose 6-phosphate. ATP + D-Fructose <=> ADP + D-Fructose 6-phosphate (R00760, EC 2.7.1.4). Catalysed by fructokinase: N4264_12595.
- D-Fructose 6-phosphate => D-Fructose 1,6-bisphosphate. ATP + D-Fructose 6-phosphate <=> ADP + D-Fructose 1,6-bisphosphate (R00756, EC 2.7.1.11). Catalysed by ATP-dependent phosphofructokinase / diphosphate-dependent phosphofructokinase: N4264_05130.
- D-Fructose 1,6-bisphosphate => D-Fructose 6-phosphate. D-Fructose 1,6-bisphosphate + H2O <=> D-Fructose 6-phosphate + Orthophosphate (R00762, EC 3.1.3.11). Catalysed by fructose-1,6-bisphosphatase I: N4264_01735.
- D-Fructose 6-phosphate <=> D-Fructose 1,6-bisphosphate. Diphosphate + D-Fructose 6-phosphate <=> Orthophosphate + D-Fructose 1,6-bisphosphate (R00764, EC 2.7.1.90). Catalysed by ATP-dependent phosphofructokinase / diphosphate-dependent phosphofructokinase: N4264_05130.
- D-Fructose 1,6-bisphosphate <=> D-Glyceraldehyde 3-phosphate. D-Fructose 1,6-bisphosphate <=> Glycerone phosphate + D-Glyceraldehyde 3-phosphate (R01068, EC 4.1.2.13). Catalysed by fructose-bisphosphate aldolase, class I: N4264_04335.
- D-Glyceraldehyde 3-phosphate <=> Glycerone phosphate (R01015, EC 5.3.1.1). Catalysed by triosephosphate isomerase (TIM): tpiA (N4264_08860).
- D-Fructose 1-phosphate <=> Glycerone phosphate + D-Glyceraldehyde (R02568, EC 4.1.2.13). Catalysed by fructose-bisphosphate aldolase, class I: N4264_04335.
- D-Mannose => D-Mannose 6-phosphate. Protein N(pi)-phospho-L-histidine + D-Mannose <=> Protein histidine + D-Mannose 6-phosphate (R02630, EC 2.7.1.191). Catalysed by mannose PTS system EIIA component: N4264_22635.

## Other genes on the map
- N4264_12600: AGE family epimerase/isomerase [K29027; EC 5.3.1.7]

## Modules complete in this genome
- GDP-Man biosynthesis, Fru-6P => GDP-Man (M01000)
